Organism: Flavobacterium sufflavum. Proteins placed by automatic annotation (unreviewed entries).

Member: glucose-6-phosphate isomerase (EC 5.3.1.9). Genes: pgi (EOD40_03235, A0A437KZU9)
  alpha-D-glucose 6-phosphate = beta-D-fructose 6-phosphate [RHEA:11816]
Member: triose-phosphate isomerase (EC 5.3.1.1). Genes: tpiA (EOD40_14260, A0A437KPJ7)
  D-glyceraldehyde 3-phosphate = dihydroxyacetone phosphate [RHEA:18585]
Member: phosphoenolpyruvate carboxykinase (ATP) (EC 4.1.1.49). Genes: pckA (EOD40_13450, A0A3S2XFQ3), pckA (EOD40_04695, A0A3S2XKY0)
  oxaloacetate + ATP = phosphoenolpyruvate + ADP + CO2 [RHEA:18617]

Pathway: gluconeogenesis (carbohydrate biosynthesis) in Flavobacterium sufflavum.
